Organism: Sorghum bicolor
Source: SorghumBicolorCyc table of 20230103 (computationally predicted pathway/genome database)

Reaction steps:
1. 4-coumarate + coenzyme A + ATP => (E)-4-coumaroyl-CoA + AMP + diphosphate (EC 6.2.1.12)
   enzyme: 4-coumarate--CoA ligase, encoded by Sobic.010G214900, Sobic.004G062500, Sobic.004G272700, Sobic.007G089900, Sobic.007G145600, Sobic.001G518800, Sobic.001G500800, Sobic.001G465600, Sobic.001G187000, Sobic.002G009700, Sobic.002G009600
2. L-quinate + (E)-4-coumaroyl-CoA => trans-5-O-(4-coumaroyl)-D-quinate + coenzyme A (EC 2.3.1.133)
   enzyme: hydroxycinnamoyl-CoA quinate hydroxycinnamoyltransferase, encoded by Sobic.007G142200
3. H+ + trans-5-O-(4-coumaroyl)-D-quinate + dioxygen + NADPH => chlorogenate + H2O + NADP+ (EC 1.14.13.36)
   enzyme: trans-5-O-(4-coumaroyl)-D-quinate,NADPH:oxygen oxidoreductase (3-hydroxylating), encoded by Sobic.003G327800, Sobic.009G181800, Sobic.K028200
4. chlorogenate + coenzyme A <=> (E)-caffeoyl-CoA + L-quinate (EC 2.3.1)
   no enzyme is linked to this step in the database
5. shikimate + (E)-4-coumaroyl-CoA => 4-coumaroylshikimate + coenzyme A (EC 2.3.1.133)
   enzyme: shikimate O-hydroxycinnamoyltransferase, encoded by Sobic.010G034800, Sobic.010G066700, Sobic.010G066601, Sobic.003G069200, Sobic.003G068900, Sobic.003G068300, Sobic.003G068800, Sobic.003G068950, Sobic.003G068600, Sobic.003G069000, Sobic.003G082800, Sobic.K000400, Sobic.004G212300, Sobic.004G297800, Sobic.004G328700, Sobic.007G165800, Sobic.006G136900, Sobic.006G136800, Sobic.002G175600, Sobic.002G205100, Sobic.002G205300
   follows step 1
6. 4-coumaroylshikimate + NADPH + dioxygen + H+ => 5-O-caffeoylshikimate + NADP+ + H2O (EC 1.14.13.36)
   enzyme: p-coumaroyl ester 3'-hydroxylase, encoded by Sobic.003G327800, Sobic.009G181800, Sobic.K028200
7. 5-O-caffeoylshikimate + coenzyme A => (E)-caffeoyl-CoA + shikimate (EC 2.3.1)
   enzyme: caffeoyl-CoA:shikimate O-(hydroxycinnamoyl)transferase, encoded by Sobic.010G001400, Sobic.010G001300, Sobic.003G360000, Sobic.009G157100, Sobic.007G012700, Sobic.001G251300
8. S-adenosyl-L-methionine + (E)-caffeoyl-CoA => H+ + feruloyl-CoA + S-adenosyl-L-homocysteine (EC 2.1.1.104)
   enzyme: caffeoyl-CoA O-methyltransferase, encoded by Sobic.010G052200, Sobic.007G218800, Sobic.007G043200, Sobic.007G218700, Sobic.007G217200, Sobic.002G242300
   follows step 4
9. H+ + feruloyl-CoA + NADPH => coniferaldehyde + NADP+ + coenzyme A (EC 1.2.1.44)
   enzyme: cinnamoyl-CoA reductase, encoded by Sobic.010G195500, Sobic.007G141200, Sobic.001G500100, Sobic.002G250100
10. H+ + coniferaldehyde + NADPH + dioxygen => 5-hydroxy-coniferaldehyde + NADP+ + H2O (EC 1.14.13)
   enzyme: coniferyl aldehyde 5-hydroxylase, encoded by Sobic.005G088400, Sobic.001G196300, Sobic.002G029500
11. S-adenosyl-L-methionine + 5-hydroxy-coniferaldehyde => H+ + S-adenosyl-L-homocysteine + sinapaldehyde (EC 2.1.1.68)
   no enzyme is linked to this step in the database
12. sinapaldehyde + NADPH + H+ => sinapyl alcohol + NADP+ (EC 1.1.1.195)
   no enzyme is linked to this step in the database
13. coniferaldehyde + NADPH + H+ => coniferyl alcohol + NADP+ (EC 1.1.1.195, 1.1.1.194)
   enzyme: coniferyl alcohol dehydrogenase, encoded by Sobic.004G103901, Sobic.004G071000
   follows step 9
14. (E)-4-coumaroyl-CoA + NADPH + H+ => 4-coumaraldehyde + NADP+ + coenzyme A (EC 1.2.1.44)
   enzyme: coumaroyl coenzyme A reductase, encoded by Sobic.010G066000, Sobic.007G141200, Sobic.001G310166, Sobic.002G250300
   follows step 1
15. 4-coumaraldehyde + NADPH + H+ => 4-coumaryl alcohol + NADP+ (EC 1.1.1.195)
   no enzyme is linked to this step in the database

Genes (60): Sobic.010G214900, Sobic.004G062500, Sobic.004G272700, Sobic.007G089900, Sobic.007G145600, Sobic.001G518800, Sobic.001G500800, Sobic.001G465600, Sobic.001G187000, Sobic.002G009700, Sobic.002G009600, Sobic.007G142200, Sobic.003G327800, Sobic.009G181800, Sobic.K028200, Sobic.010G034800, Sobic.010G066700, Sobic.010G066601, Sobic.003G069200, Sobic.003G068900, Sobic.003G068300, Sobic.003G068800, Sobic.003G068950, Sobic.003G068600, Sobic.003G069000, Sobic.003G082800, Sobic.K000400, Sobic.004G212300, Sobic.004G297800, Sobic.004G328700, Sobic.007G165800, Sobic.006G136900, Sobic.006G136800, Sobic.002G175600, Sobic.002G205100, Sobic.002G205300, Sobic.010G001400, Sobic.010G001300, Sobic.003G360000, Sobic.009G157100, Sobic.007G012700, Sobic.001G251300, Sobic.010G052200, Sobic.007G218800, Sobic.007G043200, Sobic.007G218700, Sobic.007G217200, Sobic.002G242300, Sobic.010G195500, Sobic.007G141200, Sobic.001G500100, Sobic.002G250100, Sobic.005G088400, Sobic.001G196300, Sobic.002G029500, Sobic.004G103901, Sobic.004G071000, Sobic.010G066000, Sobic.001G310166, Sobic.002G250300

This is the pathway phenylpropanoid biosynthesis

Identifier: PWY-361
Synonyms: monolignol biosynthesis; monolignols biosynthesis; lignin biosynthesis
Pathway class: Lignin Biosynthesis; Secondary Cell Wall
Linked pathways: NADPH -> (S)-malate + NADP+ => pyruvate + CO2 + NADPH; sinapaldehyde -> ferulate and sinapate biosynthesis; coniferaldehyde -> monolignol glucosides biosynthesis -> ferulate and sinapate biosynthesis; 4-coumarate -> phenylpropanoid biosynthesis, initial reactions
Evidence in the reference record: experimental
References: PMID 14503002, 11960740

Summary (from the reference record of this pathway):
Lignin is a three dimensional polymer of phenylpropanoid alcohols (monolignols). Lignin is always associated with cell wall cellulose and hemicellulose, and provides mechanical rigidity to plant-supporting and plant-conducting tissues. There are three monolignols, p-coumaryl alcohol, coniferyl alcohol, and sinapyl alcohol. The relative amounts of these monolignols found in lignin show plant specificity. Gymnosperm lignins contain mainly coniferyl alcohol, angiosperm lignins contain both coniferyl alcohol and sinapyl alcohol, whereas all three types of monolignols are found within lignins of grasses. The transport of monolignols to the cell wall and their lignification to lignin is poorly understood. These events possibly involve glucosylation. Lignification is possibly catalyzed by peroxidase. In the past decade, the lignin biosynthesis pathway has been redrawn several times based on new genetic and biochemical evidences. The pathway depicted here only illustrates the major routes to lignin monomers.
